Pathway: Mismatch repair - Congregibacter brevis
KEGG pathway cbrv03430
Organism: Congregibacter brevis (Prokaryotes > Bacteria > other Gammaproteobacteria > Congregibacter)
Derived from the reference map by orthology, which does not show that the pathway is active here.
Only part of this genome's gene assignments is listed here.
Class: Genetic Information Processing > Replication and repair

Genes
* sbcB (R0137_14805): exodeoxyribonuclease I [K01141; EC 3.1.11.1]
* ligA (R0137_12385): DNA ligase (NAD+) [K01972; EC 6.5.1.2]
* dnaE (R0137_14075): DNA polymerase III subunit alpha [K02337; EC 2.7.7.7]
* dnaN (R0137_02445): DNA polymerase III subunit beta [K02338; EC 2.7.7.7]
* holA (R0137_05875): DNA polymerase III subunit delta [K02340; EC 2.7.7.7]
* dnaX (R0137_10685): DNA polymerase III subunit gamma/tau [K02343; EC 2.7.7.7]
* ssb (R0137_15825): single-strand DNA-binding protein [K03111]
* mutS (R0137_08985): DNA mismatch repair protein MutS [K03555]
* mutL (R0137_16545): DNA mismatch repair protein MutL [K03572]
* xseA (R0137_13470): exodeoxyribonuclease VII large subunit [K03601; EC 3.1.11.6]
* xseB (R0137_16250): exodeoxyribonuclease VII small subunit [K03602; EC 3.1.11.6]
* uvrD (R0137_02605): ATP-dependent DNA helicase UvrD/PcrA/SRS2 [K03657; EC 5.6.2.4]
* recJ (R0137_13510): single-stranded-DNA-specific exonuclease [K07462; EC 3.1.-.-]
